# Cellular respiration > oxidative phosphorylation > NADH dehydrogenase complex > non-core modules > alpha subcomplex > component NDUFA1

Organism: Durio zibethinus
Source: MapMan bin assignment (PLAZA 5.0)

Genes assigned to this bin (2):
- Duzib212G0558
- Duzib151G0876

Identifier: 2.4.1.4.1.1
Parent bin: Cellular respiration > oxidative phosphorylation > NADH dehydrogenase complex > non-core modules > alpha subcomplex
